Taurine and hypotaurine metabolism - Lactobacillus mulieris
KEGG pathway lmul00430
Organism: Lactobacillus mulieris (Prokaryotes > Bacteria > Bacilli > Lactobacillus)
Derived from the reference map by orthology, which does not show that the pathway is active here.
Only part of this genome's gene assignments is listed here.
Class: Metabolism > Metabolism of other amino acids

Reactions
* Acetyl-CoA <=> Acetyl phosphate. Acetyl-CoA + Orthophosphate <=> CoA + Acetyl phosphate (R00230, EC 2.3.1.8). Catalysed by phosphate acetyltransferase: pta (PUW59_06550).
